# Riboflavin metabolism - Acinetobacter bereziniae
KEGG pathway aber00740
Organism: Acinetobacter bereziniae (Prokaryotes > Bacteria > other Gammaproteobacteria > Acinetobacter)
Derived from the reference map by orthology, which does not show that the pathway is active here.
Class: Metabolism > Metabolism of cofactors and vitamins

Riboflavin biosynthesis, plants and bacteria, GTP => riboflavin/FMN/FAD (module M00125, partly present):
(1) GTP => 2,5-Diamino-6-(5-phospho-D-ribosylamino)pyrimidin-4(3H)-one. GTP + 4 H2O <=> Formate + 2,5-Diamino-6-(5-phospho-D-ribosylamino)pyrimidin-4(3H)-one + 2 Orthophosphate (R00425, EC 3.5.4.25). Catalysed by GTP cyclohydrolase II: BSR55_02135; 3,4-dihydroxy 2-butanone 4-phosphate synthase / GTP cyclohydrolase II: BSR55_20715.
(2) 2,5-Diamino-6-(5-phospho-D-ribosylamino)pyrimidin-4(3H)-one => 5-Amino-6-(5'-phosphoribosylamino)uracil. 2,5-Diamino-6-(5-phospho-D-ribosylamino)pyrimidin-4(3H)-one + H2O <=> 5-Amino-6-(5'-phosphoribosylamino)uracil + Ammonia (R03459, EC 3.5.4.26). Catalysed by diaminohydroxyphosphoribosylaminopyrimidine deaminase / 5-amino-6-(5-phosphoribosylamino)uracil reductase: BSR55_01255.
(3) 5-Amino-6-(5'-phosphoribosylamino)uracil => 5-Amino-6-(5'-phospho-D-ribitylamino)uracil. 5-Amino-6-(5'-phospho-D-ribitylamino)uracil + NADP+ <=> 5-Amino-6-(5'-phosphoribosylamino)uracil + NADPH + H+ (R03458, EC 1.1.1.193). Catalysed by diaminohydroxyphosphoribosylaminopyrimidine deaminase / 5-amino-6-(5-phosphoribosylamino)uracil reductase: BSR55_01255.
(4) 5-Amino-6-(5'-phospho-D-ribitylamino)uracil => 5-Amino-6-(1-D-ribitylamino)uracil. Reaction R07280. No gene is listed for this step.
(5) New starting compound: D-Ribulose 5-phosphate => L-3,4-Dihydroxybutan-2-one 4-phosphate. D-Ribulose 5-phosphate <=> L-3,4-Dihydroxybutan-2-one 4-phosphate + Formate (R07281, EC 4.1.99.12). Catalysed by 3,4-dihydroxy 2-butanone 4-phosphate synthase: BSR55_05060; 3,4-dihydroxy 2-butanone 4-phosphate synthase / GTP cyclohydrolase II: BSR55_20715.
(6) 5-Amino-6-(1-D-ribitylamino)uracil + L-3,4-Dihydroxybutan-2-one 4-phosphate => 6,7-Dimethyl-8-(D-ribityl)lumazine. 5-Amino-6-(1-D-ribitylamino)uracil + L-3,4-Dihydroxybutan-2-one 4-phosphate <=> 6,7-Dimethyl-8-(D-ribityl)lumazine + 2 H2O + Orthophosphate (R04457, EC 2.5.1.78). Catalysed by 6,7-dimethyl-8-ribityllumazine synthase: BSR55_20720.
(7) 6,7-Dimethyl-8-(D-ribityl)lumazine => Riboflavin. 2 6,7-Dimethyl-8-(D-ribityl)lumazine <=> Riboflavin + 5-Amino-6-(1-D-ribitylamino)uracil (R00066, EC 2.5.1.9). Catalysed by riboflavin synthase: BSR55_01265, BSR55_01685.
(8) Riboflavin => FMN. ATP + Riboflavin <=> ADP + FMN (R00549, EC 2.7.1.26). Catalysed by riboflavin kinase / FMN adenylyltransferase: BSR55_20980.
(9) FMN => FAD. ATP + FMN <=> Diphosphate + FAD (R00161, EC 2.7.7.2). Catalysed by riboflavin kinase / FMN adenylyltransferase: BSR55_20980.

Further reactions:
- FMN => Reduced FMN. Reduced FMN + NAD+ <=> FMN + NADH + H+ (R05705, EC 1.5.1.36). Catalysed by flavin-dependent trigonelline monooxygenase, reductase component: BSR55_16590; 4-hydroxyphenylacetate 3-hydroxylase, reductase component: BSR55_08080.
- FMN => Reduced FMN. Reduced FMN + NADP+ <=> FMN + NADPH + H+ (R05706, EC 1.5.1.38). Catalysed by FMN reductase: BSR55_00675.
- Riboflavin => Reduced riboflavin. Reduced riboflavin + NAD+ <=> Riboflavin + NADH + H+ (R09750, EC 1.5.1.36). Catalysed by 4-hydroxyphenylacetate 3-hydroxylase, reductase component: BSR55_08080.
- FAD => FADH2. FADH2 + NAD+ <=> FAD + NADH + H+ (R09748, EC 1.5.1.36). Catalysed by flavin-dependent trigonelline monooxygenase, reductase component: BSR55_16590; 4-hydroxyphenylacetate 3-hydroxylase, reductase component: BSR55_08080.
- Dimethylallyl diphosphate => Dimethylallyl phosphate. Dimethylallyl diphosphate + H2O <=> Dimethylallyl phosphate + Orthophosphate (R12896, EC 3.6.1.-). Catalysed by ADP-ribose diphosphatase: BSR55_01300.
- Prenol => Dimethylallyl phosphate. Prenol + ATP <=> Dimethylallyl phosphate + ADP (R12897, EC 2.7.1.-). Catalysed by hydroxyethylthiazole kinase: BSR55_12090.

Compounds on the reference map, across all species:
FAD; GTP; FMN; D-Ribulose 5-phosphate; Dimethylallyl diphosphate; Riboflavin; Ribitol; Reduced riboflavin; 5-Amino-6-(5'-phosphoribosylamino)uracil; 2,5-Diamino-6-(5-phospho-D-ribosylamino)pyrimidin-4(3H)-one; FADH2; Prenol; Lumichrome; Reduced FMN; Dimethylbenzimidazole; 6,7-Dimethyl-8-(D-ribityl)lumazine; 5-Amino-6-(5'-phospho-D-ribitylamino)uracil; 5-Amino-6-(1-D-ribitylamino)uracil; 7-Hydroxy-6-methyl-8-ribityllumazine; L-3,4-Dihydroxybutan-2-one 4-phosphate; 2-Amino-5-formylamino-6-(5-phospho-D-ribosylamino)pyrimidin-4(3H)-one; 2,5-Diamino-6-(5-phospho-D-ribitylamino)pyrimidin-4(3H)-one; Dimethylallyl phosphate; Prenylated FMNH2

Related pathways:
- Pentose phosphate pathway; Pentose and glucuronate interconversions; Purine metabolism; Porphyrin metabolism; Terpenoid backbone biosynthesis
